Organism: Pseudomonas brassicae. Proteins placed by automatic annotation (unreviewed entries).

Sub-pathway: protoheme from protoporphyrin-IX
Step 1 of 1: protoporphyrin ferrochelatase (EC 4.98.1.1); coproporphyrin ferrochelatase (EC 4.99.1.9). Genes: hemH (G3436_17145, A0A6B3P048)
  heme b + 2 H(+) = protoporphyrin IX + Fe(2+) [RHEA:22584]
  Fe-coproporphyrin III + 2 H(+) = coproporphyrin III + Fe(2+) [RHEA:49572]

Not placed at a step:
Other members. Genes: G3436_11785 (A0A6B3NM25)

Pathway: protoheme biosynthesis (porphyrin-containing compound metabolism) in Pseudomonas brassicae.
